LPS lipid A biosynthesis in Hydromonas duriensis

Class: Bacterial outer membrane biogenesis. Proteins placed by automatic annotation (unreviewed entries).

Member: UDP-N-acetylglucosamine diphosphorylase (EC 2.7.7.23); glucosamine-1-phosphate N-acetyltransferase (EC 2.3.1.157). Genes: glmU (DFR44_11051, A0A4R6Y7S9)
  N-acetyl-alpha-D-glucosamine 1-phosphate + UTP + H(+) = UDP-N-acetyl-alpha-D-glucosamine + diphosphate [RHEA:13509]
  alpha-D-glucosamine 1-phosphate + acetyl-CoA = N-acetyl-alpha-D-glucosamine 1-phosphate + CoA + H(+) [RHEA:13725]
Member: UDP-3-O-(3-hydroxymyristoyl)glucosamine N-acyltransferase (EC 2.3.1.191). Genes: lpxD (DFR44_10863, A0A4V3DJX8)
  a UDP-3-O-[(3R)-3-hydroxyacyl]-alpha-D-glucosamine + a (3R)-hydroxyacyl-[ACP] = a UDP-2-N,3-O-bis[(3R)-3-hydroxyacyl]-alpha-D-glucosamine + holo-[ACP] + H(+) [RHEA:53836]
Member: lipid-A-disaccharide synthase (EC 2.4.1.182). Genes: lpxB (DFR44_10860, A0A4R6Y8G0)
  a lipid X + a UDP-2-N,3-O-bis[(3R)-3-hydroxyacyl]-alpha-D-glucosamine = a lipid A disaccharide + UDP + H(+) [RHEA:67828]
